AGORA2 Brachyspira aalborgi PC4226IV: Glutamate metabolism
Organism: Brachyspira aalborgi PC4226IV
5 reactions and 8 genes.

1. glutamate racemase (GLUR), EC 5.1.1.3
   D-Glutamate <=> L-glutamate  (cytosol)
   Genes: Brachyspira_aalborgi_PC4226IV__.RAST.CDS.191

2. Glutamine Synthetase (GLNS), EC 6.3.1.2
   ATP + L-glutamate + Ammonium => ADP + L-glutamine + H+ + phosphate  (cytosol)
   Genes: Brachyspira_aalborgi_PC4226IV__.RAST.CDS.575

3. glutaminase (GLUN), EC 1.4.1.13, 1.4.7.1, 3.5.1.2, 3.5.1.38, 4.3.3.6, 6.3.4.2, 6.3.5.2, 6.3.5.4, 6.3.5.5
   L-glutamine + H2O => L-glutamate + Ammonium  (cytosol)
   Genes: Brachyspira_aalborgi_PC4226IV__.RAST.CDS.210 or Brachyspira_aalborgi_PC4226IV__.RAST.CDS.942

4. glutamate dehydrogenase (NADP) (GLUDy), EC 1.4.1.4
   L-glutamate + H2O + NADP+ <=> 2-Oxoglutarate + H+ + NADPH + Ammonium  (cytosol)
   Genes: Brachyspira_aalborgi_PC4226IV__.RAST.CDS.701

5. L-Glutamate:NADP+ oxidoreductase (transaminating) (GLUOX), EC 1.4.1.13
   2 L-glutamate + NADP+ <=> 2-Oxoglutarate + L-glutamine + H+ + NADPH  (cytosol)
   Genes: Brachyspira_aalborgi_PC4226IV__.RAST.CDS.1276 and (Brachyspira_aalborgi_PC4226IV__.RAST.CDS.2075 or Brachyspira_aalborgi_PC4226IV__.RAST.CDS.555)

Genes: Brachyspira_aalborgi_PC4226IV__.RAST.CDS.575, Brachyspira_aalborgi_PC4226IV__.RAST.CDS.701, Brachyspira_aalborgi_PC4226IV__.RAST.CDS.210, Brachyspira_aalborgi_PC4226IV__.RAST.CDS.942, Brachyspira_aalborgi_PC4226IV__.RAST.CDS.1276, Brachyspira_aalborgi_PC4226IV__.RAST.CDS.2075, Brachyspira_aalborgi_PC4226IV__.RAST.CDS.555, Brachyspira_aalborgi_PC4226IV__.RAST.CDS.191